Organism: Paenibacillus graminis. Proteins placed by automatic annotation (unreviewed entries).

Sub-pathway: 2-dehydro-3-deoxy-D-gluconate from pectin
Step 1 of 5: pectinesterase (EC 3.1.1.11). Genes: PGRAT_10625 (A0A089M956)
  [(1->4)-alpha-D-galacturonosyl methyl ester](n) + n H2O = [(1->4)-alpha-D-galacturonosyl](n) + n methanol + n H(+) [RHEA:22380]
Step 4 of 5: 5-dehydro-4-deoxy-D-glucuronate isomerase (EC 5.3.1.17). Genes: kduI (PGRAT_18105, A0A089MCX7)
  5-dehydro-4-deoxy-D-glucuronate = 3-deoxy-D-glycero-2,5-hexodiulosonate [RHEA:23896]

Pathway: pectin degradation (glycan metabolism) in Paenibacillus graminis.
